Organism: Ananas comosus
Source: MapMan bin assignment (PLAZA 5.0)

Oxygenase (2):
LOC109716937, LOC109718615

Kinase (1):
Aco014234

Multifunctional pyrophosphorylase (1):
LOC109724433

MapMan bin: Carbohydrate metabolism > nucleotide sugar biosynthesis > UDP-D-glucuronic acid biosynthesis > myo-inositol oxidation pathway (MIOP)
Identifier: 3.13.3.2
Parent bin: Carbohydrate metabolism > nucleotide sugar biosynthesis > UDP-D-glucuronic acid biosynthesis
Child terms with annotated genes: Carbohydrate metabolism > nucleotide sugar biosynthesis > UDP-D-glucuronic acid biosynthesis > myo-inositol oxidation pathway (MIOP) > myo-inositol oxygenase (2); Carbohydrate metabolism > nucleotide sugar biosynthesis > UDP-D-glucuronic acid biosynthesis > myo-inositol oxidation pathway (MIOP) > D-glucuronic acid kinase (1); Carbohydrate metabolism > nucleotide sugar biosynthesis > UDP-D-glucuronic acid biosynthesis > myo-inositol oxidation pathway (MIOP) > multifunctional UDP-monosaccharide pyrophosphorylase (1)
